L-valine biosynthesis in Gemmatimonas phototrophica

Class: Amino-acid biosynthesis. Proteins placed by automatic annotation (unreviewed entries).

Sub-pathway: L-valine from pyruvate
Step 3 of 4: dihydroxy-acid dehydratase (EC 4.2.1.9). Genes: ilvD (GEMMAAP_07425, A0A143BI40)
  (2R,3R)-2,3-dihydroxy-3-methylpentanoate = (S)-3-methyl-2-oxopentanoate + H2O [RHEA:27694]
  (2R)-2,3-dihydroxy-3-methylbutanoate = 3-methyl-2-oxobutanoate + H2O [RHEA:24809]
Step 4 of 4: branched-chain-amino-acid transaminase (EC 2.6.1.42). Genes: ilvE (GEMMAAP_18180, A0A143BP07)
  L-valine + 2-oxoglutarate = 3-methyl-2-oxobutanoate + L-glutamate [RHEA:24813]
  L-leucine + 2-oxoglutarate = 4-methyl-2-oxopentanoate + L-glutamate [RHEA:18321]
  L-isoleucine + 2-oxoglutarate = (S)-3-methyl-2-oxopentanoate + L-glutamate [RHEA:24801]
